RNA biosynthesis > RNA polymerase II-dependent transcription > transcription co-activation > SAGA complex
Brassica rapa, MapMan bin assignment (PLAZA 5.0)

Identifier: 15.3.4.3
Parent bin: RNA biosynthesis > RNA polymerase II-dependent transcription > transcription co-activation
Child terms with annotated genes: RNA biosynthesis > RNA polymerase II-dependent transcription > transcription co-activation > SAGA complex > HAT histone acetyltransferase module (13); RNA biosynthesis > RNA polymerase II-dependent transcription > transcription co-activation > SAGA complex > DUB histone deubiquitinating module (4); RNA biosynthesis > RNA polymerase II-dependent transcription > transcription co-activation > SAGA complex > SPT recruitment module (20); RNA biosynthesis > RNA polymerase II-dependent transcription > transcription co-activation > SAGA complex > component CHR5 (1)

RNA biosynthesis > RNA polymerase II-dependent transcription > transcription co-activation > SAGA complex > HAT histone acetyltransferase module (13):
BraA04t16227Z, BraA02t08550Z, BraA05t22781Z, BraA07t29358Z, BraA03t14075Z, BraA06t27038Z, BraA01t00785Z, BraA08t33237Z, BraA04t16230Z, BraA03t14978Z, BraA03t14979Z, BraA07t27932Z, BraA09t40212Z

RNA biosynthesis > RNA polymerase II-dependent transcription > transcription co-activation > SAGA complex > DUB histone deubiquitinating module (4):
- BraA02t05051Z
- BraA03t10524Z
- BraA06t27074Z
- BraA09t35966Z

RNA biosynthesis > RNA polymerase II-dependent transcription > transcription co-activation > SAGA complex > SPT recruitment module (20):
BraA01t00252Z, BraA01t00635Z, BraA01t03625Z, BraA02t06845Z, BraA03t13663Z, BraA03t15111Z, BraA03t15112Z, BraA03t15295Z, BraA04t17488Z, BraA06t23460Z, BraA06t26284Z, BraA07t29374Z, BraA07t31416Z, BraA08t32916Z, BraA08t33824Z, BraA08t35657Z, BraA09t36703Z, BraA09t36808Z, BraA09t41020Z, BraA10t42413Z

RNA biosynthesis > RNA polymerase II-dependent transcription > transcription co-activation > SAGA complex > component CHR5 (1):
- BraA09t36683Z
